One subsystem of EMBL GEMs Leptospirillum ferriphilum ML 04, a genome-scale metabolic model of Leptospirillum ferriphilum ML 04: 3 reactions and 1 gene.
The model file names no subsystems; reactions are grouped by the subsystem or pathway that their identifiers have in BiGG, VMH, KEGG or MetaCyc, so a group may be only a fragment of its pathway.

1. L-2,3,4,5-tetrahydrodipicolinate N2-acetyltransferase, EC 2.3.1.89
   Acetyl-CoA + H2O + 2,3,4,5-Tetrahydrodipicolinate => CoA + N-Acetyl-L-2-amino-6-oxopimelate  (cytosol)

2. E N-acetyl-L,L-diaminopimelate aminotransferase, EC 2.6.1.-
   L-Glutamate + N-Acetyl-L-2-amino-6-oxopimelate <=> 2-Oxoglutarate + N6-Acetyl-LL-2,6-diaminoheptanedioate  (cytosol)
   Genes: WP_014962014.1

3. N-acetyl-L,L-diaminopimelate deacetylase, EC 3.5.1.47
   H2O + N6-Acetyl-LL-2,6-diaminoheptanedioate <=> LL-2,6-Diaminoheptanedioate + Acetate  (cytosol)

Subsystem: Lysine biosynthesis